Organism: beta proteobacterium KB13. Proteins placed by automatic annotation (unreviewed entries).

Sub-pathway: (S)-dihydroorotate from bicarbonate
Step 1 of 3: carbamoyl-phosphate synthase (glutamine-hydrolyzing) (EC 6.3.5.5); glutaminase (EC 3.5.1.2). Genes: carA (KB13_832, B6BWT5)
  hydrogencarbonate + L-glutamine + 2 ATP + H2O = carbamoyl phosphate + L-glutamate + 2 ADP + phosphate + 2 H(+) [RHEA:18633]
  L-glutamine + H2O = L-glutamate + NH4(+) [RHEA:15889]
Step 1 of 3: carbamoyl-phosphate synthase (glutamine-hydrolyzing) (EC 6.3.5.5); carbamoyl-phosphate synthase (ammonia) (EC 6.3.4.16). Genes: carB (KB13_840, B6BWT6)
  hydrogencarbonate + L-glutamine + 2 ATP + H2O = carbamoyl phosphate + L-glutamate + 2 ADP + phosphate + 2 H(+) [RHEA:18633]
  hydrogencarbonate + NH4(+) + 2 ATP = carbamoyl phosphate + 2 ADP + phosphate + 2 H(+) [RHEA:18029]
Step 2 of 3: aspartate carbamoyltransferase (EC 2.1.3.2). Genes: pyrB (KB13_1299, B6BUR2)
  carbamoyl phosphate + L-aspartate = N-carbamoyl-L-aspartate + phosphate + H(+) [RHEA:20013]
Step 3 of 3: dihydroorotase (EC 3.5.2.3). Genes: pyrC (KB13_637, B6BWD6)
  (S)-dihydroorotate + H2O = N-carbamoyl-L-aspartate + H(+) [RHEA:24296]

Sub-pathway: orotate from (S)-dihydroorotate (quinone route)
Step 1 of 1: dihydroorotate dehydrogenase (quinone) (EC 1.3.5.2). Genes: pyrD (KB13_342, B6BWI2)
  (S)-dihydroorotate + a quinone = orotate + a quinol [RHEA:30187]

Sub-pathway: UMP from orotate
Step 1 of 2: orotate phosphoribosyltransferase (EC 2.4.2.10). Genes: pyrE (KB13_63, B6BW33)
  orotidine 5'-phosphate + diphosphate = orotate + 5-phospho-alpha-D-ribose 1-diphosphate [RHEA:10380]
Step 2 of 2: orotidine-5'-phosphate decarboxylase (EC 4.1.1.23). Genes: pyrF (KB13_1283, B6BUE4)
  orotidine 5'-phosphate + H(+) = UMP + CO2 [RHEA:11596]

Pathway: UMP biosynthesis via de novo pathway (pyrimidine metabolism) in beta proteobacterium KB13.
